Organism: Chenopodium quinoa
Source: MapMan bin assignment (MapMan store resource 546)

Genes assigned to this bin (1):
- yp_009380111.1

MapMan bin: RNA processing > organelle machinery > pre-RNA splicing > plastidial RNA splicing > maturase (MatK)
Identifier: 16.6.1.1.7
Parent bin: RNA processing > organelle machinery > pre-RNA splicing > plastidial RNA splicing
